Biosynthesis of unsaturated fatty acids - Dickeya ananatis
KEGG pathway dad01040
Organism: Dickeya ananatis (Prokaryotes > Bacteria > Enterobacteria > Dickeya)
The steps and any description are KEGG's general ones. This genome's genes are matched to them by orthology.
Only part of this genome's gene assignments is listed here.
Class: Metabolism > Lipid metabolism

Reactions
- Palmitoyl-CoA => Hexadecanoic acid. Palmitoyl-CoA + H2O <=> CoA + Hexadecanoic acid (R01274, EC 3.1.2.2, 3.1.2.20, 3.1.2.-). Catalysed by acyl-CoA thioesterase I: tesA (V6C41_13725); acyl-CoA thioesterase II: tesB (V6C41_13465); acyl-CoA thioesterase: yciA (V6C41_18255).
